Protein lipoylation via endogenous pathway in Pseudobdellovibrio exovorus JSS

Class: Protein modification. Proteins placed by automatic annotation (unreviewed entries).

Sub-pathway: protein N(6)-(lipoyl)lysine from octanoyl-[acyl-carrier-protein]
Step 1 of 2: lipoyl(octanoyl) transferase (EC 2.3.1.181). Genes: A11Q_1292 (M4V8J0), lipB (A11Q_695, M4V8Y9)
  octanoyl-[ACP] + L-lysyl-[protein] = N(6)-octanoyl-L-lysyl-[protein] + holo-[ACP] + H(+) [RHEA:17665]
Step 2 of 2: lipoyl synthase (EC 2.8.1.8). Genes: lipA (A11Q_698, M4V6U1)
  [[Fe-S] cluster scaffold protein carrying a second [4Fe-4S](2+) cluster] + N(6)-octanoyl-L-lysyl-[protein] + 2 oxidized [2Fe-2S]-[ferredoxin] + 2 S-adenosyl-L-methionine + 4 H(+) = [[Fe-S] cluster scaffold protein] + N(6)-[(R)-dihydrolipoyl]-L-lysyl-[protein] + 4 Fe(3+) + 2 hydrogen sulfide + 2 5'-deoxyadenosine + 2 L-methionine + 2 reduced [2Fe-2S]-[ferredoxin] [RHEA:16585]
